A KEGG organism pathway
Organism: Cryptococcus depauperatus (Eukaryotes > Fungi > Basidiomycetes > Tremellomycetes)
The steps and any description are KEGG's general ones. This genome's genes are matched to them by orthology.

Reactions:
3-Cyano-L-alanine => gamma-Glutamyl-beta-cyanoalanine. 3-Cyano-L-alanine + L-Glutamate <=> gamma-Glutamyl-beta-cyanoalanine + H2O (R03970, EC 2.3.2.2). Catalysed by gamma-glutamyltranspeptidase / glutathione hydrolase / leukotriene-C4 hydrolase: L203_102638 (91086849).
3-Aminopropiononitrile => gamma-Glutamyl-beta-aminopropiononitrile. 3-Aminopropiononitrile + L-Glutamate <=> gamma-Glutamyl-beta-aminopropiononitrile + H2O (R03971, EC 2.3.2.2). Catalysed by gamma-glutamyltranspeptidase / glutathione hydrolase / leukotriene-C4 hydrolase: L203_102638.
Dhurrin => (S)-4-Hydroxymandelonitrile. Dhurrin + H2O <=> (S)-4-Hydroxymandelonitrile + beta-D-Glucose (R10035, EC 3.2.1.21). Catalysed by beta-glucosidase: L203_100529 (91084745).
Glycine <=> L-Serine. 5,10-Methylenetetrahydrofolate + Glycine + H2O <=> Tetrahydrofolate + L-Serine (R00945, EC 2.1.2.1). Catalysed by glycine hydroxymethyltransferase: L203_104695 (91088905).
Prunasin => Mandelonitrile. Prunasin + H2O <=> Mandelonitrile + D-Glucose (R02558, EC 3.2.1.21). Catalysed by beta-glucosidase: L203_100529.
Amygdalin => Prunasin. Prunasin + D-Glucose <=> Amygdalin + H2O (R02985, EC 3.2.1.21). Catalysed by beta-glucosidase: L203_100529.
Lotaustralin => (2R)-2-Hydroxy-2-methylbutanenitrile. Lotaustralin + H2O <=> (2R)-2-Hydroxy-2-methylbutanenitrile + beta-D-Glucose (R10039, EC 3.2.1.21). Catalysed by beta-glucosidase: L203_100529.
Linamarin => Acetone cyanohydrin. Linamarin + H2O <=> Acetone cyanohydrin + beta-D-Glucose (R10040, EC 3.2.1.21). Catalysed by beta-glucosidase: L203_100529.

This pathway is Cyanoamino acid metabolism - Cryptococcus depauperatus.
KEGG pathway cdep00460
Class: Metabolism > Metabolism of other amino acids
